A KEGG organism pathway
Organism: Lactobacillus taiwanensis (Prokaryotes > Bacteria > Bacilli > Lactobacillus)
Projected from a reference pathway through KEGG orthologs, so not all of it need apply to this organism.

[Genes]
* H1A07_06710: undecaprenyl/decaprenyl-phosphate alpha-N-acetylglucosaminyl 1-phosphate transferase [K02851; EC 2.7.8.33, 2.7.8.35]

This pathway is Exopolysaccharide biosynthesis - Lactobacillus taiwanensis.
KEGG pathway lta00543
Class: Metabolism > Glycan biosynthesis and metabolism
